7,8-dihydroneopterin triphosphate biosynthesis in Paenibacillus tyrphae

Class: Cofactor biosynthesis. Proteins placed by automatic annotation (unreviewed entries).

Sub-pathway: 7,8-dihydroneopterin triphosphate from GTP
Step 1 of 1: GTP cyclohydrolase I (EC 3.5.4.16). Genes: folE (ET33_30365, A0A081NTW6)
  GTP + H2O = 7,8-dihydroneopterin 3'-triphosphate + formate + H(+) [RHEA:17473]
